PS > lightreaction
Eucalyptus grandis, MapMan bin assignment (MapMan 3, Phytozome 201)

Identifier: 1.1.1001
Parent bin: PS > lightreaction

Genes assigned to this bin (1):
- phytol
